Carbohydrate-active enzymes of one genome, by CAZy family (locus or protein name [GenBank protein]).
Glycoside Hydrolases (GH) in 52 proteins; GlycosylTransferases (GT) in 43 proteins; Polysaccharide Lyases (PL) in 2 proteins; Carbohydrate Esterases (CE) in 6 proteins; Carbohydrate-Binding Modules (CBM) in 8 proteins

GH1 (3): JNN48_04545 (BglA) [QRB62443.1]; JNN48_05600 (AscB) [QRB62635.1]; JNN48_12520 [QRB63884.1]
GH2 (2): JNN48_03480 (EbgA) [QRB62246.1]; JNN48_12235 (UidA) [QRB63834.1]
GH3 (2): JNN48_15475 (NagZ) [QRB59775.1]; JNN48_08855 (BglX) [QRB63239.1]
GH4 (3): JNN48_23450 (MelA) [QRB61219.1]; JNN48_00105 [QRB61628.1]; JNN48_11320 (CelF) [QRB63663.1]
GH8 (1): JNN48_01245 (BcsZ) [QRB63949.1]
GH13 (3): JNN48_22560 (TreC) [QRB61055.1]; JNN48_01015 (MalS) [QRB61791.1]; JNN48_10340 (AmyA) [QRB63479.1]
GH23 (4): JNN48_06515 (MltF) [QRB62793.1]; JNN48_21145 (SltY) [QRB60806.1]; JNN48_14475 (EmtA) [QRB59590.1]; JNN48_04240 (MltC) [QRB63973.1]
GH23+CBM50+CBM50 (1): JNN48_20025 (MltD) [QRB60604.1]
GH24 (7): JNN48_13530 (RrrD) [QRB59420.1]; JNN48_14900 [QRB59670.1]; JNN48_15215 [QRB59724.1]; JNN48_11560 (RrrD) [QRB63707.1]; JNN48_22785 [QRB64147.1]; JNN48_09995 [QRB63419.1]; JNN48_17305 (RrrD) [QRB60117.1]
GH25 (1): JNN48_09010 [QRB63267.1]
GH31 (3): JNN48_16890 [QRB60038.1]; JNN48_00550 (YicI) [QRB61702.1]; JNN48_24790 (YihQ) [QRB61458.1]
GH32 (1): JNN48_07470 (CscA) [QRB62971.1]
GH37 (2): JNN48_01305 [QRB61844.1]; JNN48_14430 (TreA) [QRB59581.1]
GH63 (1): JNN48_03460 (YgjK) [QRB62242.1]
GH73 (1): JNN48_15610 (FlgJ) [QRB59802.1]
GH77 (1): JNN48_01920 (MalQ) [QRB61952.1]
GH102 (1): JNN48_05090 (MltA) [QRB62543.1]
GH103 (1): JNN48_05675 (MltB) [QRB62649.1]
GH104 (3): JNN48_07670 [QRB63010.1]; JNN48_06330 [QRB62759.1]; JNN48_21420 [QRB60857.1]
GH127 (1): JNN48_00940 [QRB61776.1]
GH186 (2): JNN48_15770 (MdoG) [QRB64085.1]; JNN48_13140 (OpgD) [QRB59349.1]
GHnc (4): JNN48_01020 [QRB61792.1]; JNN48_04855 [QRB62501.1]; JNN48_05895 [QRB62687.1]; JNN48_15525 (YceG) [QRB59785.1]
GT2 (9): JNN48_19415 [QRB60502.1]; JNN48_00780 (WaaH) [QRB61746.1]; JNN48_15870 (PgaC) [QRB59850.1]; JNN48_01235 (BcsA) [QRB61831.1]; JNN48_15765 (MdoH) [QRB59832.1]; JNN48_09345 [QRB63328.1]; JNN48_08245 (ArnC) [QRB63122.1]; JNN48_09225 (WcaE) [QRB63306.1]; JNN48_09205 (WcaA) [QRB63302.1]
GT4 (5): JNN48_00715 [QRB61733.1]; JNN48_09280 (WcaL) [QRB63316.1]; JNN48_09215 (WcaC) [QRB63304.1]; JNN48_09330 [QRB63325.1]; JNN48_09250 (WcaI) [QRB63310.1]
GT5 (1): JNN48_01850 (GlgA) [QRB61942.1]
GT8 (3): JNN48_00740 [QRB61738.1]; JNN48_00725 (WaaO) [QRB61735.1]; JNN48_00730 [QRB61736.1]
GT9 (3): JNN48_00710 (RfaQ) [QRB61732.1]; JNN48_00755 (RfaC) [QRB61741.1]; JNN48_00760 (RfaF) [QRB61742.1]
GT19 (1): JNN48_20175 (LpxB) [QRB60628.1]
GT20 (1): JNN48_10500 (OtsA) [QRB63506.1]
GT25 (1): JNN48_00745 [QRB61739.1]
GT26 (1): JNN48_25215 (RffM) [QRB61530.1]
GT28 (1): JNN48_20620 (MurG) [QRB60711.1]
GT30 (1): JNN48_00705 (WaaA) [QRB61731.1]
GT35 (2): JNN48_01915 (MalP) [QRB61951.1]; JNN48_01855 (GlgP) [QRB61943.1]
GT51 (4): JNN48_06710 (PbpC) [QRB62832.1]; JNN48_02035 (MrcA) [QRB61975.1]; JNN48_02845 (MtgA) [QRB62126.1]; JNN48_20335 (MrcB) [QRB60659.1]
GT56 (1): JNN48_25225 (RffT) [QRB61532.1]
GT83 (1): JNN48_08230 (ArnT) [QRB63119.1]
GT107+GT107 (1): JNN48_04190 [QRB62379.1]
GT119 (2): JNN48_18155 (MrdB) [QRB60264.1]; JNN48_20625 (FtsW) [QRB60712.1]
GT120 (1): JNN48_25220 (WzyE) [QRB61531.1]
GT121 (1): JNN48_00750 [QRB61740.1]
GTnc (3): JNN48_04165 [QRB62375.1]; JNN48_18515 (NrfB) [QRB60333.1]; JNN48_09735 [QRB63382.1]
PL9 (1): JNN48_22290 [QRB61008.1]
PL22 (1): JNN48_22270 [QRB61004.1]
CE4+GH153 (1): JNN48_15865 (PgaB) [QRB59849.1]
CE8 (1): JNN48_17490 [QRB60151.1]
CE9 (2): JNN48_18000 (NagA) [QRB60241.1]; JNN48_03195 (NagA) [QRB62192.1]
CE11 (1): JNN48_20590 (LpxC) [QRB60705.1]
CEnc (1): JNN48_11325 (ChbG) [QRB63664.1]
CBM34+GH13 (1): JNN48_19225 (MalZ) [QRB60467.1]
CBM48+GH13 (2): JNN48_01835 (GlgB) [QRB61939.1]; JNN48_01840 (GlgX) [QRB61940.1]
CBM50 (4): JNN48_05420 (NlpD) [QRB62602.1]; JNN48_04730 [QRB62477.1]; JNN48_05860 (KbP) [QRB62680.1]; JNN48_10690 (MepM) [QRB63541.1]

This is Escherichia coli RIVM_C028803.